Organism: Punica granatum
Source: MapMan bin assignment (PLAZA 5.0)

Genes assigned to this bin (1):
- PGR004G1245

MapMan bin: Protein biosynthesis > organelle machinery > mitochondrial ribosome > large ribosomal subunit proteome > component mtRPL3
Identifier: 17.7.1.1.4
Parent bin: Protein biosynthesis > organelle machinery > mitochondrial ribosome > large ribosomal subunit proteome
